Organism: Hymenobacter edaphi. Proteins placed by automatic annotation (unreviewed entries).

Sub-pathway: FMN from riboflavin (ATP route)
Step 1 of 1: riboflavin kinase (EC 2.7.1.26); FAD synthase (EC 2.7.7.2). Genes: DLM85_16865 (A0A328BJR4)
  riboflavin + ATP = FMN + ADP + H(+) [RHEA:14357]
  FMN + ATP + H(+) = FAD + diphosphate [RHEA:17237]

Pathway: FMN biosynthesis (cofactor biosynthesis) in Hymenobacter edaphi.
